A KEGG organism pathway
Organism: Thiorhodovibrio winogradskyi (Prokaryotes > Bacteria > other Gammaproteobacteria > Thiorhodovibrio)
The steps and any description are KEGG's general ones. This genome's genes are matched to them by orthology.

Reaction sequence 1 (genes listed for only part of it):
1) Chorismate <=> Isochorismate (R01717, EC 5.4.4.2). Catalysed by menaquinone-specific isochorismate synthase: menF (Thiowin_02880).
2) Isochorismate => 2-Succinyl-5-enolpyruvyl-6-hydroxy-3-cyclohexene-1-carboxylate. Isochorismate + 2-Oxoglutarate <=> 2-Succinyl-5-enolpyruvyl-6-hydroxy-3-cyclohexene-1-carboxylate + CO2 (R08165, EC 2.2.1.9). Catalysed by 2-succinyl-5-enolpyruvyl-6-hydroxy-3-cyclohexene-1-carboxylate synthase: menD (Thiowin_02881).
3) 2-Succinyl-5-enolpyruvyl-6-hydroxy-3-cyclohexene-1-carboxylate => (1R,6R)-6-Hydroxy-2-succinylcyclohexa-2,4-diene-1-carboxylate. 2-Succinyl-5-enolpyruvyl-6-hydroxy-3-cyclohexene-1-carboxylate <=> (1R,6R)-6-Hydroxy-2-succinylcyclohexa-2,4-diene-1-carboxylate + Pyruvate (R08166, EC 4.2.99.20). Catalysed by 2-succinyl-6-hydroxy-2,4-cyclohexadiene-1-carboxylate synthase: menH (Thiowin_02885).
4) (1R,6R)-6-Hydroxy-2-succinylcyclohexa-2,4-diene-1-carboxylate => 2-Succinylbenzoate. 2-Succinylbenzoate + H2O <=> (1R,6R)-6-Hydroxy-2-succinylcyclohexa-2,4-diene-1-carboxylate (R04031, EC 4.2.1.113). Catalysed by o-succinylbenzoate synthase: Thiowin_02884.
5) 2-Succinylbenzoate => 2-Succinylbenzoyl-CoA. ATP + 2-Succinylbenzoate + CoA <=> AMP + Diphosphate + 2-Succinylbenzoyl-CoA (R04030, EC 6.2.1.26). Catalysed by o-succinylbenzoate---CoA ligase: menE (Thiowin_03601).
6) 2-Succinylbenzoyl-CoA <=> 1,4-Dihydroxy-2-naphthoyl-CoA. 2-Succinylbenzoyl-CoA <=> 1,4-Dihydroxy-2-naphthoyl-CoA + H2O (R07263, EC 4.1.3.36). Catalysed by naphthoate synthase: menB (Thiowin_02882).
7) 1,4-Dihydroxy-2-naphthoyl-CoA => 1,4-Dihydroxy-2-naphthoate. Reaction R07262. No gene is listed for this step.
8) 1,4-Dihydroxy-2-naphthoate + all-trans-Polyprenyl diphosphate => Demethylmenaquinol. all-trans-Polyprenyl diphosphate + 1,4-Dihydroxy-2-naphthoate <=> Demethylmenaquinol + Diphosphate + CO2 (R10757, EC 2.5.1.74). Catalysed by 1,4-dihydroxy-2-naphthoate polyprenyltransferase: menA (Thiowin_02883).
9) Demethylmenaquinol => Menaquinol. Demethylmenaquinol + S-Adenosyl-L-methionine <=> Menaquinol + S-Adenosyl-L-homocysteine (R09736, EC 2.1.1.163). Catalysed by demethylmenaquinone methyltransferase / 2-methoxy-6-polyprenyl-1,4-benzoquinol methylase: ubiE_1 (Thiowin_04868).

Reaction sequence 2 (genes listed for only part of it):
1) Chorismate <=> 4-Hydroxybenzoate. Reaction R01302. No gene is listed for this step.
2) 4-Hydroxybenzoate + all-trans-Polyprenyl diphosphate => 4-Hydroxy-3-polyprenylbenzoate. all-trans-Polyprenyl diphosphate + 4-Hydroxybenzoate <=> 4-Hydroxy-3-polyprenylbenzoate + Diphosphate (R05000, EC 2.5.1.39). Catalysed by 4-hydroxybenzoate polyprenyltransferase: ubiA (Thiowin_02629).
3) 4-Hydroxy-3-polyprenylbenzoate => 2-Polyprenylphenol. 2-Polyprenylphenol + CO2 <=> 4-Hydroxy-3-polyprenylbenzoate (R04985, EC 4.1.1.98). Catalysed by 4-hydroxy-3-polyprenylbenzoate decarboxylase: ubiD (Thiowin_01550); flavin prenyltransferase: Thiowin_00781.
4) 2-Polyprenylphenol => 2-Polyprenyl-6-hydroxyphenol. 2-Polyprenylphenol + NADPH + H+ + Oxygen <=> 2-Polyprenyl-6-hydroxyphenol + NADP+ + H2O (R08768, EC 1.14.13.240). Catalysed by 2-polyprenylphenol 6-hydroxylase: ubiF (Thiowin_00342).
5) 2-Polyprenyl-6-hydroxyphenol => 2-Polyprenyl-6-methoxyphenol. 2-Polyprenyl-6-hydroxyphenol + S-Adenosyl-L-methionine <=> 2-Polyprenyl-6-methoxyphenol + S-Adenosyl-L-homocysteine (R08769, EC 2.1.1.222). Catalysed by 2-polyprenyl-6-hydroxyphenyl methylase / 3-demethylubiquinone-9 3-methyltransferase: ubiG_1 (Thiowin_02241), ubiG_2 (Thiowin_03652), ubiG_3 (Thiowin_04267).
6) 2-Polyprenyl-6-methoxyphenol => 2-Methoxy-6-all-trans-polyprenyl-1,4-benzoquinol. 2-Polyprenyl-6-methoxyphenol + Oxygen <=> 2-Methoxy-6-all-trans-polyprenyl-1,4-benzoquinol + H2O (R12658, EC 1.14.13.-). Catalysed by 2-octaprenyl-6-methoxyphenol hydroxylase: ubiH (Thiowin_00341).
7) 2-Methoxy-6-all-trans-polyprenyl-1,4-benzoquinol => 5-Methoxy-2-methyl-3-(all-trans-polyprenyl)benzene-1,4-diol. S-Adenosyl-L-methionine + 2-Methoxy-6-all-trans-polyprenyl-1,4-benzoquinol <=> S-Adenosyl-L-homocysteine + 5-Methoxy-2-methyl-3-(all-trans-polyprenyl)benzene-1,4-diol (R09737, EC 2.1.1.201). Catalysed by demethylmenaquinone methyltransferase / 2-methoxy-6-polyprenyl-1,4-benzoquinol methylase: ubiE_1.
8) 5-Methoxy-2-methyl-3-(all-trans-polyprenyl)benzene-1,4-diol => 3-Demethylubiquinol. 5-Methoxy-2-methyl-3-(all-trans-polyprenyl)benzene-1,4-diol + Reduced acceptor + Oxygen <=> 3-Demethylubiquinol + Acceptor + H2O (R12067, EC 1.14.99.60). Catalysed by 3-demethoxyubiquinol 3-hydroxylase: coq7 (Thiowin_02921).
9) 3-Demethylubiquinol => Ubiquinol. S-Adenosyl-L-methionine + 3-Demethylubiquinol <=> S-Adenosyl-L-homocysteine + Ubiquinol (R12657, EC 2.1.1.64). Catalysed by 2-polyprenyl-6-hydroxyphenyl methylase / 3-demethylubiquinone-9 3-methyltransferase: ubiG_1, ubiG_2, ubiG_3.

Further reactions:
* Phylloquinone => Phylloquinol. Phylloquinone + NADH + H+ <=> Phylloquinol + NAD+ (R03816, EC 1.6.5.2). Catalysed by NAD(P)H dehydrogenase (quinone): Thiowin_03888.
* Links 2-Polyprenyl-3-methyl-6-methoxy-1,4-benzoquinone and 2-Polyprenyl-3-methyl-5-hydroxy-6-methoxy-1,4-benzoquinone. 2-Polyprenyl-3-methyl-6-methoxy-1,4-benzoquinone + Reduced acceptor + Oxygen <=> 2-Polyprenyl-3-methyl-5-hydroxy-6-methoxy-1,4-benzoquinone + Acceptor + H2O (R08775, EC 1.14.13.-). Catalysed by 3-demethoxyubiquinol 3-hydroxylase: coq7.
* Menaquinone => Menaquinol. Menaquinone + H+ + NADH <=> Menaquinol + NAD+ (R02964, EC 1.6.5.2). Catalysed by NAD(P)H dehydrogenase (quinone): Thiowin_03888.
* 2-Polyprenyl-6-methoxyphenol + Oxygen <=> 2-Polyprenyl-6-methoxy-1,4-benzoquinone + H2O (R08773, EC 1.14.13.-). Catalysed by 2-octaprenyl-6-methoxyphenol hydroxylase: ubiH.
* 2-Polyprenyl-6-methoxy-1,4-benzoquinone + S-Adenosyl-L-methionine <=> 2-Polyprenyl-3-methyl-6-methoxy-1,4-benzoquinone + S-Adenosyl-L-homocysteine (R08774). Catalysed by demethylmenaquinone methyltransferase / 2-methoxy-6-polyprenyl-1,4-benzoquinol methylase: ubiE_1.

The pathway described above: Ubiquinone and other terpenoid-quinone biosynthesis - Thiorhodovibrio winogradskyi
KEGG pathway twg00130
Class: Metabolism > Metabolism of cofactors and vitamins

Ubiquinone (UQ), also called coenzyme Q, and plastoquinone (PQ) are electron carriers in oxidative phosphorylation and photosynthesis, respectively. The quinoid nucleus of ubiquinone is derived from the shikimate pathway; 4-hydroxybenzoate is directly formed from chorismate in bacteria, while it can be formed from either chorismate or tyrosine in yeast. The following biosynthesis of terpenoid moiety involves reactions of prenylation, decarboxylation, and three hydroxylations alternating with three methylations. The order of these reactions are somewhat different between bacteria and yeast. Phylloquinone (vitamin K1), menaquinone (vitamin K2), and tocopherol (vitamin E) are fat-soluble vitamins. Phylloquinone is a compound present in all photosynthetic plants serving as a cofactor for photosystem I-mediated electron transport. Menaquinone is an obligatory component of the electron-transfer pathway in bacteria.
